Organism: Prasinoderma coloniale
Source: MapMan bin assignment (PLAZA 5.0)

Genes assigned to this bin (1):
- PRCOL_00004147

MapMan bin: Cell cycle organisation > DNA replication > preinitiation > origin recognition complex > component ORC1
Identifier: 13.2.1.1.1
Parent bin: Cell cycle organisation > DNA replication > preinitiation > origin recognition complex
